# TRANSCRIPTION_REGULATOR_DBP

Organism: Gossypium arboreum
Source: PlantGSEA

DBP Transcription Regulator

Genes (4):
- Cotton_A_08392
- Cotton_A_11498
- Cotton_A_11520
- Cotton_A_36891
